Pyruvate metabolism - Crocosphaera watsonii
KEGG pathway cwa00620
Organism: Crocosphaera watsonii (Prokaryotes > Bacteria > Cyanobacteriota > Crocosphaera)
Projected from a reference pathway through KEGG orthologs, so not all of it need apply to this organism.
Class: Metabolism > Carbohydrate metabolism

Pyruvate oxidation, pyruvate => acetyl-CoA (module M00307, complete in this genome):
Step 1: Pyruvate + Thiamin diphosphate => 2-(alpha-Hydroxyethyl)thiamine diphosphate. Pyruvate + Thiamin diphosphate <=> 2-(alpha-Hydroxyethyl)thiamine diphosphate + CO2 (R00014, EC 1.2.4.1). Catalysed by pyruvate dehydrogenase E1 component subunit alpha: CwatDRAFT_1283; pyruvate dehydrogenase E1 component subunit beta: CwatDRAFT_4036.
Step 2: 2-(alpha-Hydroxyethyl)thiamine diphosphate + Enzyme N6-(lipoyl)lysine <=> [Dihydrolipoyllysine-residue acetyltransferase] S-acetyldihydrolipoyllysine + Thiamin diphosphate (R03270, EC 1.2.4.1). Catalysed by pyruvate dehydrogenase E1 component subunit alpha: CwatDRAFT_1283; pyruvate dehydrogenase E1 component subunit beta: CwatDRAFT_4036.
Step 3: [Dihydrolipoyllysine-residue acetyltransferase] S-acetyldihydrolipoyllysine <=> Acetyl-CoA + Enzyme N6-(dihydrolipoyl)lysine. Acetyl-CoA + Enzyme N6-(dihydrolipoyl)lysine <=> CoA + [Dihydrolipoyllysine-residue acetyltransferase] S-acetyldihydrolipoyllysine (R02569, EC 2.3.1.12). Catalysed by pyruvate dehydrogenase E2 component (dihydrolipoyllysine-residue acetyltransferase): CwatDRAFT_3423.
* Alternative to steps 1-3: Pyruvate => Acetyl-CoA. Pyruvate + CoA + NAD+ <=> Acetyl-CoA + CO2 + NADH + H+ (R00209, EC 1.2.1.104). Catalysed by pyruvate dehydrogenase E1 component subunit alpha: CwatDRAFT_1283; pyruvate dehydrogenase E1 component subunit beta: CwatDRAFT_4036; dihydrolipoyl dehydrogenase: CwatDRAFT_2494; pyruvate dehydrogenase E2 component (dihydrolipoyllysine-residue acetyltransferase): CwatDRAFT_3423. Alternatively: 2 Reduced ferredoxin + Acetyl-CoA + CO2 + 2 H+ <=> 2 Oxidized ferredoxin + Pyruvate + CoA (R01196, EC 1.2.7.1). Catalysed by pyruvate-ferredoxin/flavodoxin oxidoreductase: CwatDRAFT_1801. Alternatively: Pyruvate + CoA + Oxidized flavodoxin <=> Acetyl-CoA + CO2 + Reduced flavodoxin (R10866, EC 1.2.8.1). Catalysed by pyruvate-ferredoxin/flavodoxin oxidoreductase: CwatDRAFT_1801.
Step 4: Enzyme N6-(dihydrolipoyl)lysine <=> Enzyme N6-(lipoyl)lysine. Enzyme N6-(dihydrolipoyl)lysine + NAD+ <=> Enzyme N6-(lipoyl)lysine + NADH + H+ (R07618, EC 1.8.1.4). Catalysed by dihydrolipoyl dehydrogenase: CwatDRAFT_2494.

Phosphate acetyltransferase-acetate kinase pathway, acetyl-CoA => acetate (module M00579, complete in this genome):
Step 1: Acetyl-CoA <=> Acetyl phosphate. Acetyl-CoA + Orthophosphate <=> CoA + Acetyl phosphate (R00230, EC 2.3.1.8). Catalysed by phosphate acetyltransferase: CwatDRAFT_1369.
Step 2: Acetyl phosphate <=> Acetate. ATP + Acetate <=> ADP + Acetyl phosphate (R00315, EC 2.7.2.1). Catalysed by acetate kinase: CwatDRAFT_2250.

CAM (Crassulacean acid metabolism), dark (module M00168, complete in this genome):
Step 1: Phosphoenolpyruvate + CO2 => Oxaloacetate. Orthophosphate + Oxaloacetate <=> H2O + Phosphoenolpyruvate + CO2 (R00345, EC 4.1.1.31). Catalysed by phosphoenolpyruvate carboxylase: CwatDRAFT_2431.
Step 2: Oxaloacetate <=> (S)-Malate. (S)-Malate + NAD+ <=> Oxaloacetate + NADH + H+ (R00342, EC 1.1.1.37). Catalysed by malate dehydrogenase: CwatDRAFT_5886.

Further reactions:
* Pyruvate <=> Phosphoenolpyruvate. ATP + Pyruvate + H2O <=> AMP + Phosphoenolpyruvate + Orthophosphate (R00199, EC 2.7.9.2). Catalysed by pyruvate, water dikinase: CwatDRAFT_1078, CwatDRAFT_1669.
* Phosphoenolpyruvate => Pyruvate. ATP + Pyruvate <=> ADP + Phosphoenolpyruvate (R00200, EC 2.7.1.40). Catalysed by pyruvate kinase: CwatDRAFT_5129, CwatDRAFT_6560.
* Acetyl phosphate => Acetate. Acetyl phosphate + H2O <=> Acetate + Orthophosphate (R00317, EC 3.6.1.7). Catalysed by acylphosphatase: CwatDRAFT_3577.
* Acetate <=> Acetyl adenylate. ATP + Acetate <=> Diphosphate + Acetyl adenylate (R00316, EC 6.2.1.1). Catalysed by acetyl-CoA synthetase: CwatDRAFT_5663.
* Acetyl adenylate <=> Acetyl-CoA. Acetyl adenylate + CoA <=> AMP + Acetyl-CoA (R00236, EC 6.2.1.1). Catalysed by acetyl-CoA synthetase: CwatDRAFT_5663.
* Acetyl-CoA => (R)-2-Hydroxybutane-1,2,4-tricarboxylate. Acetyl-CoA + H2O + 2-Oxoglutarate <=> (R)-2-Hydroxybutane-1,2,4-tricarboxylate + CoA (R00271, EC 2.3.3.14). Catalysed by homocitrate synthase NifV: CwatDRAFT_3845.
* (S)-Malate <=> Pyruvate. (S)-Malate + NAD+ <=> Pyruvate + CO2 + NADH + H+ (R00214, EC 1.1.1.38). Catalysed by malate dehydrogenase (oxaloacetate-decarboxylating): CwatDRAFT_4350.
* Acetyl-CoA => Malonyl-CoA. ATP + Acetyl-CoA + HCO3- <=> ADP + Orthophosphate + Malonyl-CoA (R00742, EC 6.4.1.2). Catalysed by acetyl-CoA carboxylase, biotin carboxylase subunit: CwatDRAFT_3194; acetyl-CoA carboxylase carboxyl transferase subunit alpha: CwatDRAFT_1404; acetyl-CoA carboxylase carboxyl transferase subunit beta: CwatDRAFT_6124; acetyl-CoA carboxylase biotin carboxyl carrier protein: CwatDRAFT_4729.
* Acetyl-CoA => alpha-Isopropylmalate. alpha-Isopropylmalate + CoA <=> Acetyl-CoA + 3-Methyl-2-oxobutanoic acid + H2O (R01213, EC 2.3.3.13). Catalysed by 2-isopropylmalate synthase: CwatDRAFT_2012, CwatDRAFT_5617.
* (R)-Lactate <=> Pyruvate. (R)-Lactate + NAD+ <=> Pyruvate + NADH + H+ (R00704, EC 1.1.1.28). Catalysed by D-lactate dehydrogenase: CwatDRAFT_2052.
* Phosphoenolpyruvate => Pyruvate. Nucleoside triphosphate + Pyruvate <=> NDP + Phosphoenolpyruvate (R02320, EC 2.7.1.40). Catalysed by pyruvate kinase: CwatDRAFT_5129, CwatDRAFT_6560.
* (S)-Malate <=> Fumarate. (S)-Malate <=> Fumarate + H2O (R01082, EC 4.2.1.2). Catalysed by fumarate hydratase, class II: CwatDRAFT_1050.
* (S)-Lactate => Pyruvate. (S)-Lactate + 2 Ferricytochrome c <=> Pyruvate + 2 Ferrocytochrome c + 2 H+ (R00196, EC 1.1.2.3). Catalysed by L-lactate dehydrogenase (cytochrome): CwatDRAFT_4247.
* Acetaldehyde <=> Acetyl-CoA. Acetaldehyde + CoA + NAD+ <=> Acetyl-CoA + NADH + H+ (R00228, EC 1.2.1.10). Catalysed by acetaldehyde dehydrogenase (acetylating): CwatDRAFT_2453.
* Acetaldehyde <=> Acetate. Acetaldehyde + NAD+ + H2O <=> Acetate + NADH + H+ (R00710, EC 1.2.1.3). Catalysed by aldehyde dehydrogenase (NAD+): CwatDRAFT_0842, CwatDRAFT_1032.
* (R)-S-Lactoylglutathione => (R)-Lactate. (R)-S-Lactoylglutathione + H2O <=> Glutathione + (R)-Lactate (R01736, EC 3.1.2.6). Catalysed by hydroxyacylglutathione hydrolase: CwatDRAFT_4363.
* (R)-S-Lactoylglutathione <=> Methylglyoxal. (R)-S-Lactoylglutathione <=> Glutathione + Methylglyoxal (R02530, EC 4.4.1.5). Catalysed by lactoylglutathione lyase: CwatDRAFT_6508.

Compounds on the reference map, across all species:
Pyruvate; Acetyl-CoA; Acetate; Oxaloacetate; Succinate; Formate; Thiamin diphosphate; Phosphoenolpyruvate; Malonyl-CoA; Acetaldehyde; Fumarate; (S)-Malate; (S)-Lactate; Acetyl phosphate; (R)-Lactate; Acetoacetyl-CoA; (S)-Lactaldehyde; Ethanol; Methylglyoxal; (R)-Lactaldehyde; (R)-2-Hydroxybutane-1,2,4-tricarboxylate; (R)-2-Ethylmalate; alpha-Isopropylmalate; Acetylenedicarboxylate; (R)-S-Lactoylglutathione; 2-Hydroxyethylenedicarboxylate; 2-(alpha-Hydroxyethyl)thiamine diphosphate; Acetyl adenylate; 2-Propylmalate; Enzyme N6-(lipoyl)lysine; Enzyme N6-(dihydrolipoyl)lysine; [Dihydrolipoyllysine-residue acetyltransferase] S-acetyldihydrolipoyllysine

Modules complete in this genome:
* Phosphate acetyltransferase-acetate kinase pathway, acetyl-CoA => acetate (M00579)
* CAM (Crassulacean acid metabolism), dark (M00168)
* Pyruvate oxidation, pyruvate => acetyl-CoA (M00307)

Related pathways:
* Glycolysis / Gluconeogenesis; Citrate cycle (TCA cycle); Fatty acid biosynthesis; Alanine, aspartate and glutamate metabolism; Glycine, serine and threonine metabolism; Valine, leucine and isoleucine biosynthesis; Lysine biosynthesis; Glyoxylate and dicarboxylate metabolism; Propanoate metabolism; Butanoate metabolism; Nicotinate and nicotinamide metabolism
